# Phytohormone action > abscisic acid > perception and signalling

Organism: Vaccinium macrocarpon
Source: MapMan bin assignment (PLAZA 5.0)

Phytohormone action > abscisic acid > perception and signalling > receptor activities (15):
- vmacro06561
- vmacro22379
- vmacro10111
- vmacro18042
- vmacro17163
- vmacro00331
- vmacro13171
- vmacro20853
- vmacro10656
- vmacro14253
- vmacro18041
- vmacro00404
- vmacro16411
- vmacro06372
- vmacro22225

Phytohormone action > abscisic acid > perception and signalling > signal transducer (AIP2) (1):
vmacro16415

Phytohormone action > abscisic acid > perception and signalling > signal transducer (KEG) (2):
vmacro13761 vmacro04042

Phytohormone action > abscisic acid > perception and signalling > signal transducer (SDIR1) (2):
- vmacro10222
- vmacro03041

Phytohormone action > abscisic acid > perception and signalling > perception modulator (ABAR) (1):
- vmacro09075

Phytohormone action > abscisic acid > perception and signalling > perception modulator (SOAR) (1):
- vmacro11123

Identifier: 11.1.2
Parent bin: Phytohormone action > abscisic acid
Child terms with annotated genes: Phytohormone action > abscisic acid > perception and signalling > receptor activities (15); Phytohormone action > abscisic acid > perception and signalling > signal transducer (AIP2) (1); Phytohormone action > abscisic acid > perception and signalling > signal transducer (KEG) (2); Phytohormone action > abscisic acid > perception and signalling > signal transducer (SDIR1) (2); Phytohormone action > abscisic acid > perception and signalling > perception modulator (ABAR) (1); Phytohormone action > abscisic acid > perception and signalling > perception modulator (SOAR) (1)
